Organism: Tarenaya hassleriana
Source: MapMan bin assignment (PLAZA 5.0)

Genes assigned to this bin (4):
THA.LOC104809722, THA.LOC104810651, THA.LOC104813535, THA.LOC104817816

MapMan bin: Cellular respiration > oxidative phosphorylation > cytochrome c oxidase complex > core components > component COX6b
Identifier: 2.4.5.1.7
Parent bin: Cellular respiration > oxidative phosphorylation > cytochrome c oxidase complex > core components
